Glycosylphosphatidylinositol-anchor biosynthesis in Aspergillus nomiae NRRL 13137

Class: Glycolipid biosynthesis. Proteins placed by automatic annotation (unreviewed entries).

Other members. Genes: ANOM_011437 (A0A0L1ILQ6), ANOM_006799 (A0A0L1IR88), ANOM_008656 (A0A0L1IRX7), ANOM_007879 (A0A0L1ITC7), ANOM_008028 (A0A0L1IVN3), ANOM_009440 (A0A0L1IW39), ANOM_007776 (A0A0L1IWY5), ANOM_007190 (A0A0L1J0G0), ANOM_007071 (A0A0L1J1M1), ANOM_006299 (A0A0L1J1N2), ANOM_006213 (A0A0L1J2L5), ANOM_005521 (A0A0L1J427), ANOM_004830 (A0A0L1J657), ANOM_003363 (A0A0L1J8V3), ANOM_003364 (A0A0L1J9N5), ANOM_003254 (A0A0L1J9Y0), ANOM_003543 (A0A0L1JA33), ANOM_001842 (A0A0L1JCC2), ANOM_001582 (A0A0L1JE14), ANOM_001353 (A0A0L1JEU8), ANOM_001089 (A0A0L1JG96), ANOM_000842 (A0A0L1JH85), ANOM_000594 (A0A0L1JIC3)
